S-adenosylmethioninamine biosynthesis in Stygiolobus azoricus

Class: Amine and polyamine biosynthesis. Proteins placed by automatic annotation (unreviewed entries).

Sub-pathway: S-adenosylmethioninamine from S-adenosyl-L-methionine
Step 1 of 1: adenosylmethionine decarboxylase (EC 4.1.1.50). Genes: speD (D1868_05215, A0A650CRQ6)
  S-adenosyl-L-methionine + H(+) = S-adenosyl 3-(methylsulfanyl)propylamine + CO2 [RHEA:15981]
